One subsystem of EMBL GEMs Phaeodactylibacter xiamenensis KD52, a genome-scale metabolic model of Phaeodactylibacter xiamenensis KD52: 126 reactions and 38 genes.
The model file names no subsystems; reactions are grouped by the subsystem or pathway that their identifiers have in BiGG, VMH, KEGG or MetaCyc, so a group may be only a fragment of its pathway.

reaction | equation | compartment | EC | gene rule | PMID
3-oxoacyl-[acyl-carrier-protein] reductase (n-C4:0) | Acetoacetyl-ACP + H+ + NADPH ⇌ (3R)-3-Hydroxyacyl-[acyl-carrier protein] + NADP+ | cytosol | 1.1.1.100 | WP_044217171.1 or WP_044220560.1 or WP_044228752.1 | -
3-hydroxyacyl-[acyl-carrier-protein] dehydratase (n-C4:0) | (3R)-3-Hydroxyacyl-[acyl-carrier protein] → But-2-enoyl-[acyl-carrier protein] + H2O | cytosol | 4.2.1.58 | - | -
Enoyl-[acyl-carrier-protein] reductase (NADH) (n-C4:0) | But-2-enoyl-[acyl-carrier protein] + H+ + NADH → Butyryl-ACP (n-C4:0ACP) + NAD+ | cytosol | 2.3.1.- | ACO08I_RS14260 | -
3-oxoacyl-[acyl-carrier-protein] synthase (n-C6:0) | Butyryl-ACP (n-C4:0ACP) + H+ + Malonyl-[acyl-carrier protein] → 3-Oxohexanoyl-[acyl-carrier protein] + Acyl carrier protein + CO2 | cytosol | 2.3.1.86 | WP_044220534.1 or fabF or WP_044223533.1 | -
3-oxoacyl-[acyl-carrier-protein] reductase (n-C6:0) | 3-Oxohexanoyl-[acyl-carrier protein] + H+ + NADPH ⇌ (R)-3-Hydroxyhexanoyl-[acyl-carrier protein] + NADP+ | cytosol | 2.3.1.86 | WP_044217171.1 or WP_044220560.1 or WP_044228752.1 | -
3-hydroxyacyl-[acyl-carrier-protein] dehydratase (n-C6:0) | (R)-3-Hydroxyhexanoyl-[acyl-carrier protein] → H2O + Trans-Hex-2-enoyl-[acyl-carrier protein] | cytosol | 4.2.1.59 | - | -
Enoyl-[acyl-carrier-protein] reductase (NADH) (n-C6:0) | H+ + NADH + Trans-Hex-2-enoyl-[acyl-carrier protein] → Hexanoyl-ACP (n-C6:0ACP) + NAD+ | cytosol | 2.3.1.- | ACO08I_RS14260 | -
3-oxoacyl-[acyl-carrier-protein] synthase (n-C8:0) | H+ + Hexanoyl-ACP (n-C6:0ACP) + Malonyl-[acyl-carrier protein] → 3-Oxooctanoyl-[acyl-carrier protein] + Acyl carrier protein + CO2 | cytosol | 2.3.1.86 | WP_044220534.1 or fabF or WP_044223533.1 | -
3-oxoacyl-[acyl-carrier-protein] reductase (n-C8:0) | 3-Oxooctanoyl-[acyl-carrier protein] + H+ + NADPH ⇌ (R)-3-Hydroxyoctanoyl-[acyl-carrier protein] + NADP+ | cytosol | 2.3.1.86 | WP_044217171.1 or WP_044220560.1 or WP_044228752.1 | -
3-hydroxyacyl-[acyl-carrier-protein] dehydratase (n-C8:0) | (R)-3-Hydroxyoctanoyl-[acyl-carrier protein] → H2O + Trans-Oct-2-enoyl-[acyl-carrier protein] | cytosol | 4.2.1.59 | - | -
Enoyl-[acyl-carrier-protein] reductase (NADH) (n-C8:0) | H+ + NADH + Trans-Oct-2-enoyl-[acyl-carrier protein] → NAD+ + Octanoyl-ACP (n-C8:0ACP) | cytosol | 2.3.1.- | ACO08I_RS14260 | -
3-oxoacyl-[acyl-carrier-protein] synthase (n-C10:0) | H+ + Malonyl-[acyl-carrier protein] + Octanoyl-ACP (n-C8:0ACP) → 3-Oxodecanoyl-[acyl-carrier protein] + Acyl carrier protein + CO2 | cytosol | 2.3.1.86 | WP_044220534.1 or fabF or WP_044223533.1 | -
3-oxoacyl-[acyl-carrier-protein] reductase (n-C10:0) | 3-Oxodecanoyl-[acyl-carrier protein] + H+ + NADPH ⇌ (R)-3-Hydroxydecanoyl-[acyl-carrier protein] + NADP+ | cytosol | 2.3.1.86 | WP_044217171.1 or WP_044220560.1 or WP_044228752.1 | -
3-hydroxyacyl-[acyl-carrier-protein] dehydratase (n-C10:0) | (R)-3-Hydroxydecanoyl-[acyl-carrier protein] → H2O + Trans-Dec-2-enoyl-[acyl-carrier protein] | cytosol | 4.2.1.59 | - | -
Enoyl-[acyl-carrier-protein] reductase (NADH) (n-C10:0) | H+ + NADH + Trans-Dec-2-enoyl-[acyl-carrier protein] → Decanoyl-ACP (n-C10:0ACP) + NAD+ | cytosol | 2.3.1.- | ACO08I_RS14260 | -
3-oxoacyl-[acyl-carrier-protein] synthase (n-C12:0) | Decanoyl-ACP (n-C10:0ACP) + H+ + Malonyl-[acyl-carrier protein] → 3-Oxododecanoyl-[acyl-carrier protein] + Acyl carrier protein + CO2 | cytosol | 2.3.1.86 | WP_044220534.1 or fabF or WP_044223533.1 | -
3-oxoacyl-[acyl-carrier-protein] reductase (n-C12:0) | 3-Oxododecanoyl-[acyl-carrier protein] + H+ + NADPH ⇌ (R)-3-Hydroxydodecanoyl-[acyl-carrier protein] + NADP+ | cytosol | 2.3.1.86 | WP_044217171.1 or WP_044220560.1 or WP_044228752.1 | -
3-hydroxyacyl-[acyl-carrier-protein] dehydratase (n-C12:0) | (R)-3-Hydroxydodecanoyl-[acyl-carrier protein] → H2O + Trans-Dodec-2-enoyl-[acyl-carrier protein] | cytosol | 4.2.1.59 | - | -
Enoyl-[acyl-carrier-protein] reductase (NADH) (n-C12:0) | H+ + NADH + Trans-Dodec-2-enoyl-[acyl-carrier protein] → Dodecanoyl-ACP (n-C12:0ACP) + NAD+ | cytosol | 2.3.1.- | ACO08I_RS14260 | -
3-oxoacyl-[acyl-carrier-protein] synthase (n-C14:0) | Dodecanoyl-ACP (n-C12:0ACP) + H+ + Malonyl-[acyl-carrier protein] → 3-Oxotetradecanoyl-[acyl-carrier protein] + Acyl carrier protein + CO2 | cytosol | 2.3.1.86 | WP_044220534.1 or fabF or WP_044223533.1 | -
3-oxoacyl-[acyl-carrier-protein] reductase (n-C14:0) | 3-Oxotetradecanoyl-[acyl-carrier protein] + H+ + NADPH ⇌ (R)-3-Hydroxytetradecanoyl-[acyl-carrier protein] + NADP+ | cytosol | 2.3.1.86 | WP_044217171.1 or WP_044220560.1 or WP_044228752.1 | -
3-hydroxyacyl-[acyl-carrier-protein] dehydratase (n-C14:0) | (R)-3-Hydroxytetradecanoyl-[acyl-carrier protein] → H2O + Trans-Tetradec-2-enoyl-[acyl-carrier protein] | cytosol | 4.2.1.59 | - | -
Enoyl-[acyl-carrier-protein] reductase (NADH) (n-C14:0) | H+ + NADH + Trans-Tetradec-2-enoyl-[acyl-carrier protein] → Myristoyl-ACP (n-C14:0ACP) + NAD+ | cytosol | 2.3.1.- | ACO08I_RS14260 | -
3-oxoacyl-[acyl-carrier-protein] synthase (n-C16:0) | H+ + Malonyl-[acyl-carrier protein] + Myristoyl-ACP (n-C14:0ACP) → 3-Oxohexadecanoyl-[acyl-carrier protein] + Acyl carrier protein + CO2 | cytosol | 2.3.1.86 | WP_044220534.1 or fabF or WP_044223533.1 | -
3-oxoacyl-[acyl-carrier-protein] reductase (n-C16:0) | 3-Oxohexadecanoyl-[acyl-carrier protein] + H+ + NADPH ⇌ R-3-hydroxypalmitoyl-[acyl-carrier protein] + NADP+ | cytosol | 2.3.1.86 | WP_044217171.1 or WP_044220560.1 or WP_044228752.1 | -
3-hydroxyacyl-[acyl-carrier-protein] dehydratase (n-C16:0) | R-3-hydroxypalmitoyl-[acyl-carrier protein] → H2O + Trans-Hexadec-2-enoyl-[acyl-carrier protein] | cytosol | 4.2.1.59 | - | -
Enoyl-[acyl-carrier-protein] reductase (NADH) (n-C16:0) | H+ + NADH + Trans-Hexadec-2-enoyl-[acyl-carrier protein] → NAD+ + Palmitoyl-ACP (n-C16:0ACP) | cytosol | 1.3.1.9 | ACO08I_RS14260 | -
3-oxoacyl-[acyl-carrier-protein] synthase (n-C18:0) | H+ + Malonyl-[acyl-carrier protein] + Palmitoyl-ACP (n-C16:0ACP) → 3-Oxooctadecanoyl-[acyl-carrier protein] + Acyl carrier protein + CO2 | cytosol | 2.3.1.41 | WP_044220534.1 or fabF or WP_044223533.1 | -
3-oxoacyl-[acyl-carrier-protein] reductase (n-C18:0) | 3-Oxooctadecanoyl-[acyl-carrier protein] + H+ + NADPH ⇌ (R)-3-Hydroxyoctadecanoyl-[acyl-carrier protein] + NADP+ | cytosol | 1.1.1.100 | WP_044217171.1 or WP_044220560.1 or WP_044228752.1 | -
3-hydroxyacyl-[acyl-carrier-protein] dehydratase (n-C18:0) | (R)-3-Hydroxyoctadecanoyl-[acyl-carrier protein] → H2O + Trans-octadec-2-enoyl-[acyl-carrier protein] | cytosol | 4.2.1.61 | - | -
Enoyl-[acyl-carrier-protein] reductase (NADH) (n-C18:0) | H+ + NADH + Trans-octadec-2-enoyl-[acyl-carrier protein] → NAD+ + Octadecanoyl-ACP (n-C18:0ACP) | cytosol | 1.3.1.9 | ACO08I_RS14260 | -
Enoyl-[acyl-carrier-protein] reductase (NADPH) (n-C18:0) | H+ + NADPH + Trans-octadec-2-enoyl-[acyl-carrier protein] → NADP+ + Octadecanoyl-ACP (n-C18:0ACP) | cytosol | 1.3.1.10 | ACO08I_RS14260 | -
Acyl-[acyl-carrier-protein] synthetase  (n-C14:1) | Acyl carrier protein + ATP + Tetradecenoate (n-C14:1) → AMP + Diphosphate + Cis-tetradec-7-enoyl-[acyl-carrier protein] (n-C14:1) | cytosol | 6.2.1.20 | - | -
3-oxoacyl-[acyl-carrier-protein] synthase (n-C16:1) | H+ + Malonyl-[acyl-carrier protein] + Cis-tetradec-7-enoyl-[acyl-carrier protein] (n-C14:1) → 3-oxo-cis-palm-9-eoyl-[acyl-carrier protein] + Acyl carrier protein + CO2 | cytosol | 2.3.1.41 | WP_044220534.1 or fabF or WP_044223533.1 | -
3-oxoacyl-[acyl-carrier-protein] reductase (n-C16:1) | 3-oxo-cis-palm-9-eoyl-[acyl-carrier protein] + H+ + NADPH → (R)-3-hydroxy-cis-palm-9-eoyl-[acyl-carrier protein] + NADP+ | cytosol | 1.1.1.100 | WP_044217171.1 or WP_044220560.1 or WP_044228752.1 | -
3-hydroxyacyl-[acyl-carrier-protein] dehydratase (n-C16:1) | (R)-3-hydroxy-cis-palm-9-eoyl-[acyl-carrier protein] → H2O + Trans-3-cis-9-palmitoleoyl-[acyl-carrier protein] | cytosol | 4.2.1.61 | - | -
Enoyl-[acyl-carrier-protein] reductase (NADH) (n-C16:1) | H+ + NADH + Trans-3-cis-9-palmitoleoyl-[acyl-carrier protein] → Cis-hexadec-9-enoyl-[acyl-carrier protein] (n-C16:1) + NAD+ | cytosol | 1.3.1.9 | ACO08I_RS14260 | -
3-oxoacyl-[acyl-carrier-protein] synthase (n-C18:1) | H+ + Cis-hexadec-9-enoyl-[acyl-carrier protein] (n-C16:1) + Malonyl-[acyl-carrier protein] → 3-oxo-cis-vacc-11-enoyl-[acyl-carrier protein] + Acyl carrier protein + CO2 | cytosol | 2.3.1.179 | WP_044220534.1 or fabF or WP_044223533.1 | -
3-oxoacyl-[acyl-carrier-protein] reductase (n-C18:1) | 3-oxo-cis-vacc-11-enoyl-[acyl-carrier protein] + H+ + NADPH → (R)-3-hydroxy-cis-vacc-11-enoyl-[acyl-carrier protein] + NADP+ | cytosol | 1.1.1.100 | WP_044217171.1 or WP_044220560.1 or WP_044228752.1 | -
3-hydroxyacyl-[acyl-carrier-protein] dehydratase (n-C18:1) | (R)-3-hydroxy-cis-vacc-11-enoyl-[acyl-carrier protein] → H2O + Trans-3-cis-11-vacceoyl-[acyl-carrier protein] | cytosol | 4.2.1.61 | - | -
Enoyl-[acyl-carrier-protein] reductase (NADH) (n-C18:1) | H+ + NADH + Trans-3-cis-11-vacceoyl-[acyl-carrier protein] → NAD+ + Cis-octadec-11-enoyl-[acyl-carrier protein] (n-C18:1) | cytosol | 1.3.1.9 | ACO08I_RS14260 | -
Enoyl-[acyl-carrier-protein] reductase (NADPH) (n-C18:1) | H+ + NADPH + Trans-3-cis-11-vacceoyl-[acyl-carrier protein] → NADP+ + Cis-octadec-11-enoyl-[acyl-carrier protein] (n-C18:1) | cytosol | 1.3.1.10 | ACO08I_RS14260 | -
Acyl-[acyl-carrier-protein] synthetase  (n-C12:0) | Acyl carrier protein + ATP + Dodecanoate (n-C12:0) → AMP + Dodecanoyl-ACP (n-C12:0ACP) + Diphosphate | cytosol | 6.2.1. | - | -
Fatty-acyl-ACP hydrolase | Dodecanoyl-ACP (n-C12:0ACP) + H2O → Acyl carrier protein + Dodecanoate (n-C12:0) + H+ | cytosol | 3.1.2.21 | WP_044224222.1 | -
Acyl-[acyl-carrier-protein] synthetase  (n-C10:0) | Acyl carrier protein + ATP + Decanoate (n-C10:0) → AMP + Decanoyl-ACP (n-C10:0ACP) + Diphosphate | cytosol | 6.2.1.20 | - | -
Fatty-acyl-ACP hydrolase | Decanoyl-ACP (n-C10:0ACP) + H2O → Acyl carrier protein + Decanoate (n-C10:0) + H+ | cytosol | 3.1.2.21 | WP_044224222.1 | -
Fatty-acyl-ACP hydrolase | H2O + Cis-hexadec-9-enoyl-[acyl-carrier protein] (n-C16:1) → Acyl carrier protein + H+ + Hexadecenoate (n-C16:1) | cytosol | 3.1.2.14 | WP_044224222.1 | -
Enoyl-[acyl-carrier-protein] reductase (NADPH) (n-C16:1) | H+ + NADPH + Trans-3-cis-9-palmitoleoyl-[acyl-carrier protein] → Cis-hexadec-9-enoyl-[acyl-carrier protein] (n-C16:1) + NADP+ | cytosol | 1.3.1.10 | ACO08I_RS14260 | -
Fatty-acyl-ACP hydrolase | H2O + Cis-tetradec-7-enoyl-[acyl-carrier protein] (n-C14:1) → Acyl carrier protein + H+ + Tetradecenoate (n-C14:1) | cytosol | 3.1.2.14 | WP_044224222.1 | -
Fatty-acyl-ACP hydrolase | H2O + Palmitoyl-ACP (n-C16:0ACP) → Acyl carrier protein + H+ + Hexadecanoate (n-C16:0) | cytosol | 3.1.2.14 | WP_044224222.1 | -
Enoyl-[acyl-carrier-protein] reductase (NADPH) (n-C16:0) | H+ + NADPH + Trans-Hexadec-2-enoyl-[acyl-carrier protein] → NADP+ + Palmitoyl-ACP (n-C16:0ACP) | cytosol | 1.3.1.10 | ACO08I_RS14260 | -
Fatty-acyl-ACP hydrolase | H2O + Myristoyl-ACP (n-C14:0ACP) → Acyl carrier protein + H+ + Tetradecanoate (n-C14:0) | cytosol | 3.1.2.14 | WP_044224222.1 | -
Enoyl-[acyl-carrier-protein] reductase (NADPH) (n-C14:0) | H+ + NADPH + Trans-Tetradec-2-enoyl-[acyl-carrier protein] → Myristoyl-ACP (n-C14:0ACP) + NADP+ | cytosol | 2.3.1.86 | ACO08I_RS14260 | -
Enoyl-[acyl-carrier-protein] reductase (NADPH) (n-C12:0) | H+ + NADPH + Trans-Dodec-2-enoyl-[acyl-carrier protein] → Dodecanoyl-ACP (n-C12:0ACP) + NADP+ | cytosol | 2.3.1.86 | ACO08I_RS14260 | -
Enoyl-[acyl-carrier-protein] reductase (NADPH) (n-C10:0) | H+ + NADPH + Trans-Dec-2-enoyl-[acyl-carrier protein] → Decanoyl-ACP (n-C10:0ACP) + NADP+ | cytosol | 2.3.1.86 | ACO08I_RS14260 | -
Trans-2-decenoyl-ACP isomerase | Trans-Dec-2-enoyl-[acyl-carrier protein] ⇌ Cis-dec-3-enoyl-[acyl-carrier protein] (n-C10:1) | cytosol | - | - | -
3-oxoacyl-[acyl-carrier-protein] synthase (n-C12:1) | Cis-dec-3-enoyl-[acyl-carrier protein] (n-C10:1) + H+ + Malonyl-[acyl-carrier protein] → 3-oxo-cis-dodec-5-enoyl-[acyl-carrier protein] + Acyl carrier protein + CO2 | cytosol | 2.3.1.41 | WP_044220534.1 or fabF or WP_044223533.1 | -
3-oxoacyl-[acyl-carrier-protein] reductase (n-C12:1) | 3-oxo-cis-dodec-5-enoyl-[acyl-carrier protein] + H+ + NADPH → (R)-3-hydroxy-cis-dodec-5-enoyl-[acyl-carrier protein] + NADP+ | cytosol | 1.1.1.100 | WP_044217171.1 or WP_044220560.1 or WP_044228752.1 | -
3-hydroxyacyl-[acyl-carrier-protein] dehydratase (n-C12:1) | (R)-3-hydroxy-cis-dodec-5-enoyl-[acyl-carrier protein] → H2O + Trans-3-cis-5-dodecenoyl-[acyl-carrier protein] | cytosol | 4.2.1.61 | - | -
Enoyl-[acyl-carrier-protein] reductase (NADH) (n-C12:1) | H+ + NADH + Trans-3-cis-5-dodecenoyl-[acyl-carrier protein] → Cis-dodec-5-enoyl-[acyl-carrier protein] (n-C12:1) + NAD+ | cytosol | 1.3.1.9 | ACO08I_RS14260 | -
3-oxoacyl-[acyl-carrier-protein] synthase (n-C14:1) | Cis-dodec-5-enoyl-[acyl-carrier protein] (n-C12:1) + H+ + Malonyl-[acyl-carrier protein] → 3-oxo-cis-myristol-7-eoyl-[acyl-carrier protein] + Acyl carrier protein + CO2 | cytosol | 2.3.1.41 | WP_044220534.1 or fabF or WP_044223533.1 | -
3-oxoacyl-[acyl-carrier-protein] reductase (n-C14:1) | 3-oxo-cis-myristol-7-eoyl-[acyl-carrier protein] + H+ + NADPH → (R)-3-hydroxy-cis-myristol-7-eoyl-[acyl-carrier protein] + NADP+ | cytosol | 1.1.1.100 | WP_044217171.1 or WP_044220560.1 or WP_044228752.1 | -
3-hydroxyacyl-[acyl-carrier-protein] dehydratase (n-C14:1) | (R)-3-hydroxy-cis-myristol-7-eoyl-[acyl-carrier protein] → H2O + Trans-3-cis-7-myristoleoyl-[acyl-carrier protein] | cytosol | 4.2.1.61 | - | -
Enoyl-[acyl-carrier-protein] reductase (NADH) (n-C14:1) | H+ + NADH + Trans-3-cis-7-myristoleoyl-[acyl-carrier protein] → NAD+ + Cis-tetradec-7-enoyl-[acyl-carrier protein] (n-C14:1) | cytosol | 1.3.1.9 | ACO08I_RS14260 | -
Enoyl-[acyl-carrier-protein] reductase (NADPH) (n-C14:1) | H+ + NADPH + Trans-3-cis-7-myristoleoyl-[acyl-carrier protein] → NADP+ + Cis-tetradec-7-enoyl-[acyl-carrier protein] (n-C14:1) | cytosol | 1.3.1.10 | ACO08I_RS14260 | -
Enoyl-[acyl-carrier-protein] reductase (NADPH) (n-C12:1) | H+ + NADPH + Trans-3-cis-5-dodecenoyl-[acyl-carrier protein] → Cis-dodec-5-enoyl-[acyl-carrier protein] (n-C12:1) + NADP+ | cytosol | 1.3.1.10 | ACO08I_RS14260 | -
Fatty-acyl-ACP hydrolase | H2O + Octanoyl-ACP (n-C8:0ACP) → Acyl carrier protein + H+ + Octanoate (n-C8:0) | cytosol | 3.1.2.21 | WP_044224222.1 | -
Enoyl-[acyl-carrier-protein] reductase (NADPH) (n-C8:0) | H+ + NADPH + Trans-Oct-2-enoyl-[acyl-carrier protein] → NADP+ + Octanoyl-ACP (n-C8:0ACP) | cytosol | 2.3.1.86 | ACO08I_RS14260 | -
Enoyl-[acyl-carrier-protein] reductase (NADPH) (n-C6:0) | H+ + NADPH + Trans-Hex-2-enoyl-[acyl-carrier protein] → Hexanoyl-ACP (n-C6:0ACP) + NADP+ | cytosol | 2.3.1.86 | ACO08I_RS14260 | -
Enoyl-[acyl-carrier-protein] reductase (NADPH) (n-C4:0) | But-2-enoyl-[acyl-carrier protein] + H+ + NADPH → Butyryl-ACP (n-C4:0ACP) + NADP+ | cytosol | 2.3.1.86 | ACO08I_RS14260 | -
D-alanine-D-alanine ligase (reversible) | 2 D-Alanine + ATP ⇌ ADP + D-Alanyl-D-alanine + H+ + Phosphate | cytosol | 6.3.2.4 | WP_044218907.1 or WP_044219216.1 | -
UDP-N-acetylmuramoyl-L-alanyl-D-glutamyl-meso-2,6-diaminopimeloyl-D-alanyl-D-alanine synthetase | D-Alanyl-D-alanine + ATP + UDP-N-acetylmuramoyl-L-alanyl-D-gamma-glutamyl-meso-2,6-diaminopimelate → ADP + H+ + Phosphate + UDP-N-acetylmuramoyl-L-alanyl-D-glutamyl-meso-2,6-diaminopimeloyl-D-alanyl-D-alanine | cytosol | 6.3.2.10 | WP_044216722.1 | -
Phospho-N-acetylmuramoyl-pentapeptide-transferase (meso-2,6-diaminopimelate) | Undecaprenyl phosphate + UDP-N-acetylmuramoyl-L-alanyl-D-glutamyl-meso-2,6-diaminopimeloyl-D-alanyl-D-alanine → Undecaprenyl-diphospho-N-acetylmuramoyl-L-alanyl-D-glutamyl-meso-2,6-diaminopimeloyl-D-alanyl-D-alanine + UMP | cytosol | 2.7.8.13 | WP_044223280.1 | -
UDP-N-acetylglucosamine-N-acetylmuramyl-(pentapeptide)pyrophosphoryl-undecaprenol N-acetylglucosamine transferase | UDP-N-acetyl-D-glucosamine + Undecaprenyl-diphospho-N-acetylmuramoyl-L-alanyl-D-glutamyl-meso-2,6-diaminopimeloyl-D-alanyl-D-alanine → H+ + Undecaprenyl-diphospho-N-acetylmuramoyl-(N-acetylglucosamine)-L-ala-D-glu-meso-2,6-diaminopimeloyl-D-ala-D-ala + UDP | cytosol | 2.4.1.227 | WP_044223812.1 | -
Ethanolamine ammonia-lyase | Ethanolamine → Acetaldehyde + Ammonium | cytosol | 4.3.1.7 | - | -
Fatty-acid-CoA ligase (decanoate transport via vectoral Co-A coupling) | ATP [cytosol] + CoA [cytosol] + Decanoate (n-C10:0) [periplasm] + H+ [periplasm] → AMP [cytosol] + Decanoyl-CoA (n-C10:0CoA) [cytosol] + H+ [cytosol] + Diphosphate [cytosol] | several | - | WP_044218901.1 | -
Fatty-acid-CoA thioesterase (decanoate) | Decanoyl-CoA (n-C10:0CoA) + H2O → CoA + Decanoate (n-C10:0) + H+ | cytosol | 3.1.2.2 | WP_044221732.1 | -
Fatty-acid-CoA ligase (dodecanoate transport via vectoral Co-A coupling) | ATP [cytosol] + CoA [cytosol] + Dodecanoate (n-C12:0) [periplasm] + H+ [periplasm] → AMP [cytosol] + Dodecanoyl-CoA (n-C12:0CoA) [cytosol] + H+ [cytosol] + Diphosphate [cytosol] | several | - | WP_044218901.1 | -
Fatty-acid-CoA thioesterase (dodecanoate) | Dodecanoyl-CoA (n-C12:0CoA) + H2O → CoA + Dodecanoate (n-C12:0) + H+ | cytosol | 3.1.2.2 | WP_044221732.1 | -
Fatty-acid-CoA ligase (tetradecanoate transport via vectoral Co-A coupling) | ATP [cytosol] + CoA [cytosol] + H+ [periplasm] + Tetradecanoate (n-C14:0) [periplasm] → AMP [cytosol] + H+ [cytosol] + Diphosphate [cytosol] + Tetradecanoyl-CoA (n-C14:0CoA) [cytosol] | several | - | WP_044218901.1 | -
Fatty-acid-CoA thioesterase (tetradecanoate) | H2O + Tetradecanoyl-CoA (n-C14:0CoA) → CoA + H+ + Tetradecanoate (n-C14:0) | cytosol | 3.1.2.2 | WP_044221732.1 or WP_044226507.1 | -
Fatty-acid-CoA ligase (tetradecenoate transport via vectoral Co-A coupling) | ATP [cytosol] + CoA [cytosol] + H+ [periplasm] + Tetradecenoate (n-C14:1) [periplasm] → AMP [cytosol] + H+ [cytosol] + Diphosphate [cytosol] + Tetradecenoyl-CoA (n-C14:1CoA) [cytosol] | several | - | WP_044218901.1 | -
Fatty-acid-CoA thioesterase (tetradecenoate) | H2O + Tetradecenoyl-CoA (n-C14:1CoA) → CoA + H+ + Tetradecenoate (n-C14:1) | cytosol | - | WP_044221732.1 | -
Fatty-acid-CoA ligase (hexadecanoate transport via vectoral Co-A coupling) | ATP [cytosol] + CoA [cytosol] + H+ [periplasm] + Hexadecanoate (n-C16:0) [periplasm] → AMP [cytosol] + H+ [cytosol] + Palmitoyl-CoA (n-C16:0CoA) [cytosol] + Diphosphate [cytosol] | several | - | WP_044218901.1 | -
Fatty-acid-CoA thioesterase (hexadecanoate) | H2O + Palmitoyl-CoA (n-C16:0CoA) → CoA + H+ + Hexadecanoate (n-C16:0) | cytosol | 3.1.2.22 | WP_044221732.1 or WP_044226507.1 | -
Fatty-acid-CoA ligase (hexadecenoate transport via vectoral Co-A coupling) | ATP [cytosol] + CoA [cytosol] + H+ [periplasm] + Hexadecenoate (n-C16:1) [periplasm] → AMP [cytosol] + H+ [cytosol] + Hexadecenoyl-CoA (n-C16:1CoA) [cytosol] + Diphosphate [cytosol] | several | - | WP_044218901.1 | -
Fatty-acid-CoA thioesterase (hexadecenoate) | H2O + Hexadecenoyl-CoA (n-C16:1CoA) → CoA + H+ + Hexadecenoate (n-C16:1) | cytosol | - | WP_044221732.1 or WP_044226507.1 | -
Fatty-acid-CoA ligase (octadecanoate transport via vectoral Co-A coupling) | ATP [cytosol] + CoA [cytosol] + H+ [periplasm] + Octadecanoate (n-C18:0) [periplasm] → AMP [cytosol] + H+ [cytosol] + Diphosphate [cytosol] + Stearoyl-CoA (n-C18:0CoA) [cytosol] | several | - | WP_044218901.1 | -
Fatty-acid-CoA thioesterase (octadecanoate) | H2O + Stearoyl-CoA (n-C18:0CoA) → CoA + H+ + Octadecanoate (n-C18:0) | cytosol | 3.1.2.2 | WP_044221732.1 | -
Fatty-acid-CoA ligase (octadecenoate transport via vectoral Co-A coupling) | ATP [cytosol] + CoA [cytosol] + H+ [periplasm] + Octadecenoate (n-C18:1) [periplasm] → AMP [cytosol] + H+ [cytosol] + Octadecenoyl-CoA (n-C18:1CoA) [cytosol] + Diphosphate [cytosol] | several | - | WP_044218901.1 | -
Fatty-acid-CoA thioesterase (octadecenoate) | H2O + Octadecenoyl-CoA (n-C18:1CoA) → CoA + H+ + Octadecenoate (n-C18:1) | cytosol | - | WP_044221732.1 | -
Fatty-acid-CoA ligase (hexanoate transport via vectoral Co-A coupling) | ATP [cytosol] + CoA [cytosol] + H+ [periplasm] + Hexanoate (n-C6:0) [periplasm] → AMP [cytosol] + H+ [cytosol] + Hexanoyl-CoA (n-C6:0CoA) [cytosol] + Diphosphate [cytosol] | several | - | WP_044218901.1 | -
Fatty-acid-CoA thioesterase (hexanoate) | H2O + Hexanoyl-CoA (n-C6:0CoA) → CoA + H+ + Hexanoate (n-C6:0) | cytosol | - | WP_044221732.1 | -
Fatty-acid-CoA ligase (octanoate transport via vectoral Co-A coupling) | ATP [cytosol] + CoA [cytosol] + H+ [periplasm] + Octanoate (n-C8:0) [periplasm] → AMP [cytosol] + H+ [cytosol] + Octanoyl-CoA (n-C8:0CoA) [cytosol] + Diphosphate [cytosol] | several | - | WP_044218901.1 | -
Fatty-acid-CoA thioesterase (octanoate) | H2O + Octanoyl-CoA (n-C8:0CoA) → CoA + H+ + Octanoate (n-C8:0) | cytosol | - | WP_044221732.1 | -
Glucosamine-1-phosphate N-acetyltransferase | Acetyl-CoA + D-Glucosamine 1-phosphate → N-Acetyl-D-glucosamine 1-phosphate + CoA + H+ | cytosol | 2.3.1.157 | WP_044230010.1 | -
UDP-N-acetylglucosamine diphosphorylase | N-Acetyl-D-glucosamine 1-phosphate + H+ + UTP → Diphosphate + UDP-N-acetyl-D-glucosamine | cytosol | 2.7.7.23 | WP_044230010.1 | -
UDP-N-acetylglucosamine 1-carboxyvinyltransferase | Phosphoenolpyruvate + UDP-N-acetyl-D-glucosamine → Phosphate + UDP-N-acetyl-3-O-(1-carboxyvinyl)-D-glucosamine | cytosol | 2.5.1.7 | WP_044217116.1 | -
UDP-N-acetylenolpyruvoylglucosamine reductase | H+ + NADPH + UDP-N-acetyl-3-O-(1-carboxyvinyl)-D-glucosamine → NADP+ + UDP-N-acetylmuramate | cytosol | 1.3.1.98 | WP_044225618.1 | -
UDP-N-acetylmuramoyl-L-alanine synthetase | L-Alanine + ATP + UDP-N-acetylmuramate → ADP + H+ + Phosphate + UDP-N-acetylmuramoyl-L-alanine | cytosol | 6.3.2.8 | WP_044223287.1 | -
UDP-N-acetylmuramoyl-L-alanyl-D-glutamate synthetase | ATP + D-Glutamate + UDP-N-acetylmuramoyl-L-alanine → ADP + H+ + Phosphate + UDP-N-acetylmuramoyl-L-alanyl-D-glutamate | cytosol | 6.3.2.9 | WP_044223283.1 | -
UDP-N-acetylmuramoyl-L-alanyl-D-glutamyl-meso-2,6-diaminopimelate synthetase | Meso-2,6-Diaminoheptanedioate + ATP + UDP-N-acetylmuramoyl-L-alanyl-D-glutamate → ADP + H+ + Phosphate + UDP-N-acetylmuramoyl-L-alanyl-D-gamma-glutamyl-meso-2,6-diaminopimelate | cytosol | 6.3.2.13 | WP_044223278.1 | -
Alpha-D-glucose cytidylyltransferase | CTP + D-Glucose 1-phosphate + H+ ⇌ Diphosphate + CDP-glucose | cytosol | 2.7.7.33 | - | -
CDP glucose 4 6 dehydratase | CDP-glucose → H2O + CDP-4-dehydro-6-deoxy-D-glucose | cytosol | 4.2.1.45 | - | -
CDP 4 dehydro 6 deoxyglucose reductase | H+ + NADH + CDP-4-dehydro-6-deoxy-D-glucose → H2O + NAD+ + CDP-4-dehydro-3-6-dideoxy-D-glucose | cytosol | - | - | -
CDP abequose synthase | H+ + NADH + CDP-4-dehydro-3-6-dideoxy-D-glucose → NAD+ + CDP-abequose | cytosol | - | - | -
Abequosyl transferase | CDP-abequose + Undecaprenyl diphosphate galactose-rhamnose-mannose → CDP + H+ + Undecaprenyl diphosphate galactose-rhamnose-mannose-abequose | cytosol | - | - | -
O-antigen Acetyl-Transferase | Acetyl-CoA + Undecaprenyl diphosphate galactose-rhamnose-mannose-abequose → CoA + Undecaprenyl diphosphate galactose-rhamnose-mannose-abequose-acetyl | cytosol | - | - | -
Glucose-1-phosphate thymidylyltransferase | DTTP + D-Glucose 1-phosphate + H+ → DTDPglucose + Diphosphate | cytosol | 2.7.7.24 | WP_044218526.1 | -
DTDPglucose 4,6-dehydratase | DTDPglucose → DTDP-4-dehydro-6-deoxy-D-glucose + H2O | cytosol | 4.2.1.46 | WP_044229446.1 or WP_052516222.1 | -
DTDP-4-dehydrorhamnose 3,5-epimerase | DTDP-4-dehydro-6-deoxy-D-glucose → DTDP-4-dehydro-6-deoxy-L-mannose | cytosol | 5.1.3.13 | WP_044230058.1 | -
DTDP-4-dehydrorhamnose reductase | DTDP-4-dehydro-6-deoxy-L-mannose + H+ + NADPH → DTDP-L-rhamnose + NADP+ | cytosol | 1.1.1.133 | WP_044215951.1 | -
Rhamnosyl transferase | DTDP-L-rhamnose + Undecaprenyl diphosphate galactose → DTDP + H+ + Undecaprenyl diphosphate galactose-rhamnose | cytosol | - | - | -
Mannosyl transferase | GDP-D-mannose + Undecaprenyl diphosphate galactose-rhamnose → GDP + H+ + Undecaprenyl diphosphate galactose-rhamnose-mannose | cytosol | - | - | -
UTP-glucose-1-phosphate uridylyltransferase (irreversible) | D-Glucose 1-phosphate + H+ + UTP → Diphosphate + UDPglucose | cytosol | 2.7.7.9 | WP_044230010.1 | -
UDPglucose 6-dehydrogenase | H2O + 2 NAD+ + UDPglucose → 3 H+ + 2 NADH + UDP-D-glucuronate | cytosol | 1.1.1.22 | WP_044227664.1 | -
Glutamine-fructose-6-phosphate transaminase | D-Fructose 6-phosphate + L-Glutamine → D-Glucosamine 6-phosphate + L-Glutamate | cytosol | 2.6.1.16 | WP_044217112.1 | -
Phosphoglucosamine mutase | D-Glucosamine 1-phosphate ⇌ D-Glucosamine 6-phosphate | cytosol | 5.4.2.10 | WP_044226031.1 | -
Glutamate racemase | D-Glutamate ⇌ L-Glutamate | cytosol | 5.1.1.3 | WP_044216779.1 | -
Myo-inositol 1-phosphatase | H2O + 1D-myo-Inositol 1-phosphate → Myo-Inositol + Phosphate | cytosol | 3.1.3.25 | WP_044218008.1 or WP_044220353.1 | -
Undecaprenyl-diphosphatase | H2O + Undecaprenyl diphosphate → H+ + Phosphate + Undecaprenyl phosphate | cytosol | - | WP_044222816.1 | -
Undecaprenol-phosphate galactosephosphotransferase | 2 H+ + Undecaprenyl phosphate + UDPgalactose → UMP + Undecaprenyl diphosphate galactose | cytosol | - | - | -
Undecaprenyl phosphate 4-amino-4-deoxy L-arabinose synthase | Undecaprenyl phosphate + Uridine 5''-diphospho-{beta}-4-deoxy-4-amino-L-arabinose → Undecaprenyl phosphate-4-amino-4-deoxy-L-arabinose + UDP | cytosol | - | ACO08I_RS16300 or WP_081968805.1 | -
Undecaprenyl-diphosphatase (periplasm) | H2O + Undecaprenyl diphosphate → H+ + Phosphate + Undecaprenyl phosphate | extracellular space | - | WP_044222816.1 | -
GDP-mannose phyrophosphatase | GDP-D-mannose + H2O → GMP + 2 H+ + D-Mannose 1-phosphate | cytosol | 3.6.1.21 | WP_044215886.1 | -
Mannose-1-phosphate guanylyltransferase (GDP) | GDP + H+ + D-Mannose 1-phosphate → GDP-D-mannose + Phosphate | cytosol | 2.7.7.22 | WP_044224321.1 | -

Genes: WP_044217171.1, WP_044220560.1, WP_044228752.1, WP_044220534.1, fabF, WP_044223533.1, WP_044218907.1, WP_044219216.1, ACO08I_RS14260, WP_044224222.1, WP_044221732.1, WP_044226507.1, WP_044218901.1, WP_044230010.1, WP_044218526.1, WP_044215886.1, WP_044217112.1, WP_044216779.1, WP_044224321.1, WP_044218008.1, WP_044220353.1, WP_044223280.1, WP_044226031.1, WP_044230058.1, WP_044215951.1, WP_044229446.1, WP_052516222.1, WP_044223278.1, WP_044217116.1, WP_044223812.1, WP_044223283.1, WP_044223287.1, WP_044225618.1, WP_044222816.1, WP_044227664.1, WP_044216722.1, ACO08I_RS16300, WP_081968805.1

Subsystem: Cell Envelope Biosynthesis